7,8-dihydroneopterin triphosphate biosynthesis in Hydrogenovibrio marinus

Class: Cofactor biosynthesis. Proteins placed by automatic annotation (unreviewed entries).

Sub-pathway: 7,8-dihydroneopterin triphosphate from GTP
Step 1 of 1: GTP cyclohydrolase I (EC 3.5.4.16). Genes: folE2 (EI16_09010, A0A066ZVU0)
  GTP + H2O = 7,8-dihydroneopterin 3'-triphosphate + formate + H(+) [RHEA:17473]
